One subsystem of AGORA2 Campylobacter curvus DSM 6644, a genome-scale metabolic model of Campylobacter curvus DSM 6644, version 2.01: 176 reactions.

1. meso-2,6-Diaminoheptanedioate diffusion extracellular to periplasm
   meso-2,6-Diaminoheptanedioate [extracellular space] <-> meso-2,6-Diaminoheptanedioate [periplasm]

2. meso-2,6-Diaminoheptanedioate transport via proton symport, reversible, periplasmatic
   meso-2,6-Diaminoheptanedioate [periplasm] + H+ [periplasm] <-> meso-2,6-Diaminoheptanedioate [cytosol] + H+ [cytosol]

3. 2-Demethylmenaquinone 8 diffusion extracellular to periplasm
   2-Demethylmenaquinone 8 [extracellular space] <-> 2-Demethylmenaquinone 8 [periplasm]

4. 2-Demethylmenaquinone 8 uptake via ABC transporter, periplasmatic
   2-Demethylmenaquinone 8 [periplasm] + ATP [cytosol] + H2O [cytosol] -> 2-Demethylmenaquinone 8 [cytosol] + ADP [cytosol] + H+ [cytosol] + phosphate [cytosol]

5. 7-Aminoclonazepam diffusion extracellular to periplasm
   7-Aminoclonazepam [extracellular space] <-> 7-Aminoclonazepam [periplasm]

6. 7-Aminoclonazepam transport, reversible, hypothetical reaction, periplasmatic
   7-Aminoclonazepam [periplasm] <-> 7-Aminoclonazepam [cytosol]

7. acetate diffusion extracellular to periplasm
   Acetate [extracellular space] <-> Acetate [periplasm]

8. acetate transporter, periplasmatic
   Acetate [periplasm] <-> Acetate [cytosol]

9. Adenosylcobalamin diffusion extracellular to periplasm
   Adenosylcobalamin [extracellular space] <-> Adenosylcobalamin [periplasm]

10. Adenosylcobalamin transport via ABC system, periplasmatic
   Adenosylcobalamin [periplasm] + ATP [cytosol] + H2O [cytosol] -> Adenosylcobalamin [cytosol] + ADP [cytosol] + H+ [cytosol] + phosphate [cytosol]

11. 2-Oxoglutarate diffusion extracellular to periplasm
   2-Oxoglutarate [extracellular space] <-> 2-Oxoglutarate [periplasm]

12. 2-oxoglutarate reversible transport via symport, periplasmatic
   2-Oxoglutarate [periplasm] + H+ [periplasm] <-> 2-Oxoglutarate [cytosol] + H+ [cytosol]

13. 7-Amino Nitrozepam diffusion extracellular to periplasm
   7-Amino Nitrozepam [extracellular space] <-> 7-Amino Nitrozepam [periplasm]

14. 7-Amino Nitrozepam transport, reversible, hypothetical reaction, periplasmatic
   7-Amino Nitrozepam [periplasm] <-> 7-Amino Nitrozepam [cytosol]

15. L-arginine diffusion extracellular to periplasm
   L-arginine [extracellular space] <-> L-arginine [periplasm]

16. L-asparagine diffusion extracellular to periplasm
   L-asparagine [extracellular space] <-> L-asparagine [periplasm]

17. L-asparagine reversible transport via proton symport, periplasmatic
   L-asparagine [periplasm] + H+ [periplasm] <-> L-asparagine [cytosol] + H+ [cytosol]

18. L-aspartate diffusion extracellular to periplasm
   L-aspartate [extracellular space] <-> L-aspartate [periplasm]

19. L-asparate transport via proton symport (3 H), periplasmatic
   L-aspartate [periplasm] + 3 H+ [periplasm] -> L-aspartate [cytosol] + 3 H+ [cytosol]

20. L-aspartate transport in via proton symport, periplasmatic
   L-aspartate [periplasm] + H+ [periplasm] -> L-aspartate [cytosol] + H+ [cytosol]

21. Biotin diffusion extracellular to periplasm
   Biotin [extracellular space] <-> Biotin [periplasm]

22. Biotin uptake via permease (reversible), periplasmatic
   Biotin [periplasm] <-> Biotin [cytosol]

23. Benzamide transport via proton symport, periplasm
   Benzamide [periplasm] + H+ [periplasm] <-> Benzamide [cytosol] + H+ [cytosol]

24. beta-glucuronidase reaction product export Benzoate, periplasmatic
   benzoate [cytosol] -> benzoate [periplasm]

25. benzoate diffusion extracellular to periplasm
   benzoate [extracellular space] <-> benzoate [periplasm]

26. chenodeoxycholate diffusion extracellular to periplasm
   chenodeoxycholate [extracellular space] <-> chenodeoxycholate [periplasm]

27. calcium(2+) diffusion extracellular to periplasm, EC 3.6.3.8
   calcium(2+) [extracellular space] <-> calcium(2+) [periplasm]

28. Calcium transport via proton antiport, irreversible, periplasmatic
   calcium(2+) [periplasm] + H+ [cytosol] -> calcium(2+) [cytosol] + H+ [periplasm]

29. Cob(I)alamin diffusion extracellular to periplasm
   Cob(I)alamin [extracellular space] <-> Cob(I)alamin [periplasm]

30. Cob(1)alamin transport via ABC system, periplasmatic, EC 3.6.3.33
   ATP [cytosol] + Cob(I)alamin [periplasm] + H2O [cytosol] -> ADP [cytosol] + Cob(I)alamin [cytosol] + H+ [cytosol] + phosphate [cytosol]

31. Cob(II)alamin diffusion extracellular to periplasm
   Cob(II)alamin [extracellular space] <-> Cob(II)alamin [periplasm]

32. Cob(II)alamin transport via ABC system, periplasmatic
   ATP [cytosol] + Cob(II)alamin [periplasm] + H2O [cytosol] -> ADP [cytosol] + Cob(II)alamin [cytosol] + H+ [cytosol] + phosphate [cytosol]

33. cadmium transport out via ABC system, periplasmatic
   ATP [cytosol] + Cadmium [cytosol] + H2O [cytosol] -> ADP [cytosol] + Cadmium [periplasm] + H+ [cytosol] + phosphate [cytosol]

34. cadmium transport out via antiport, reversible, periplasmatic
   Cadmium [cytosol] + H+ [periplasm] + potassium [periplasm] <-> Cadmium [periplasm] + H+ [cytosol] + potassium [cytosol]

35. Cadmium diffusion extracellular to periplasm
   Cadmium [extracellular space] <-> Cadmium [periplasm]

36. potassium transport via uniport reversible (facilitated diffusion), periplasmatic
   potassium [periplasm] <-> potassium [cytosol]

37. ZN2t4, periplasmatic
   H+ [periplasm] + potassium [periplasm] + Zinc [cytosol] <-> H+ [cytosol] + potassium [cytosol] + Zinc [periplasm]

38. Zinc diffusion extracellular to periplasm
   Zinc [extracellular space] <-> Zinc [periplasm]

39. zinc transport via ABC system, periplasmatic, EC 3.6.3.5
   ATP [cytosol] + H2O [cytosol] + Zinc [periplasm] -> ADP [cytosol] + H+ [cytosol] + phosphate [cytosol] + Zinc [cytosol]

40. Chloramphenicol diffusion extracellular to periplasm
   Chloramphenicol [extracellular space] <-> Chloramphenicol [periplasm]

41. Chloramphenicol transport, reversible, hypothetical reaction, periplasmatic
   Chloramphenicol [periplasm] <-> Chloramphenicol [cytosol]

42. Cholate diffusion extracellular to periplasm
   Cholate [extracellular space] <-> Cholate [periplasm]

43. Citrate diffusion extracellular to periplasm
   Citrate [extracellular space] <-> Citrate [periplasm]

44. iron (III) dicitrate transport via ABC system, periplasmatic
   ATP [cytosol] + 2 Citrate [periplasm] + Fe3+ [periplasm] + H2O [cytosol] -> ADP [cytosol] + 2 Citrate [cytosol] + Fe3+ [cytosol] + H+ [cytosol] + phosphate [cytosol]

45. Chloride diffusion extracellular to periplasm
   Chloride [extracellular space] <-> Chloride [periplasm]

46. Major Facilitator(MFS) TCDB:2.A.1.14.6, periplasmatic
   Chloride [periplasm] <-> Chloride [cytosol]

47. carbon dioxide diffusion extracellular to periplasm
   CO2 [extracellular space] <-> CO2 [periplasm]

48. CO2 Transporter via Diffusion, periplasmatic
   CO2 [periplasm] <-> CO2 [cytosol]

49. Co2+ diffusion extracellular to periplasm
   Co2+ [extracellular space] <-> Co2+ [periplasm]

50. cobalt transport in/out via permease (no H+), periplasmatic
   Co2+ [cytosol] <-> Co2+ [periplasm]

51. Cu2+ diffusion extracellular to periplasm
   Cu2+ [extracellular space] <-> Cu2+ [periplasm]

52. Copper transport via ABC system, periplasmatic
   ATP [cytosol] + Cu2+ [periplasm] + H2O [cytosol] -> ADP [cytosol] + Cu2+ [cytosol] + H+ [cytosol] + phosphate [cytosol]

53. Copper export via ATPase, periplasmatic
   ATP [cytosol] + Cu2+ [cytosol] + H2O [cytosol] -> ADP [cytosol] + Cu2+ [periplasm] + H+ [cytosol] + phosphate [cytosol]

54. L-cysteine diffusion extracellular to periplasm
   L-cysteine [extracellular space] <-> L-cysteine [periplasm]

55. L-cysteine transport via ABC system, periplasmatic, EC 3.6.3.21
   ATP [cytosol] + L-cysteine [periplasm] + H2O [cytosol] -> ADP [cytosol] + L-cysteine [cytosol] + H+ [cytosol] + phosphate [cytosol]

56. Clonazepam diffusion extracellular to periplasm
   Clonazepam [extracellular space] <-> Clonazepam [periplasm]

57. Clonazepam transport, reversible, hypothetical reaction, periplasmatic
   Clonazepam [periplasm] <-> Clonazepam [cytosol]

58. deoxycholic acid diffusion extracellular to periplasm
   deoxycholic acid [extracellular space] <-> deoxycholic acid [periplasm]

59. glycochenodeoxycholate diffusion extracellular to periplasm
   glycochenodeoxycholate [extracellular space] <-> glycochenodeoxycholate [periplasm]

60. Dimethyl sulfoxide diffusion extracellular to periplasm
   Dimethyl sulfoxide [extracellular space] <-> Dimethyl sulfoxide [periplasm]

61. Dimethyl sulfide diffusion extracellular to periplasm
   Dimethyl sulfide [extracellular space] <-> Dimethyl sulfide [periplasm]

62. Fe3+ diffusion extracellular to periplasm
   Fe3+ [extracellular space] <-> Fe3+ [periplasm]

63. iron (III) transport via ABC system, periplasmatic, EC 3.6.3.30
   ATP [cytosol] + Fe3+ [periplasm] + H2O [cytosol] -> ADP [cytosol] + Fe3+ [cytosol] + H+ [cytosol] + phosphate [cytosol]

64. Formate diffusion extracellular to periplasm
   Formate [extracellular space] <-> Formate [periplasm]

65. formate transport in via proton symport, periplasmatic
   Formate [periplasm] + H+ [periplasm] <-> Formate [cytosol] + H+ [cytosol]

66. Fumarate diffusion extracellular to periplasm
   Fumarate [extracellular space] <-> Fumarate [periplasm]

67. fumarate reversible transport via symport, periplasmatic
   Fumarate [periplasm] + H+ [periplasm] <-> Fumarate [cytosol] + H+ [cytosol]

68. glycolaldehyde diffusion extracellular to periplasm
   glycolaldehyde [extracellular space] <-> glycolaldehyde [periplasm]

69. Glycoaldehydye reversible transport, periplasmatic
   glycolaldehyde [periplasm] <-> glycolaldehyde [cytosol]

70. Glycocholate diffusion extracellular to periplasm
   glycocholate [extracellular space] <-> glycocholate [periplasm]

71. L-glutamate diffusion extracellular to periplasm
   L-glutamate [extracellular space] <-> L-glutamate [periplasm]

72. L-glutamate transport via proton symport, reversible, periplasmatic
   L-glutamate [periplasm] + H+ [periplasm] <-> L-glutamate [cytosol] + H+ [cytosol]

73. Major Facilitator (Mfs) Tcdb:2.A.18.6.3, periplasmatic
   L-glutamate [periplasm] + Sodium [periplasm] -> L-glutamate [cytosol] + Sodium [cytosol]

74. glycine betaine diffusion extracellular to periplasm
   glycine betaine [extracellular space] <-> glycine betaine [periplasm]

75. Glycine betaine transport via ABC system, periplasmatic
   ATP [cytosol] + glycine betaine [periplasm] + H2O [cytosol] -> ADP [cytosol] + glycine betaine [cytosol] + H+ [cytosol] + phosphate [cytosol]

76. Glycerol diffusion extracellular to periplasm
   Glycerol [extracellular space] <-> Glycerol [periplasm]

77. Glycerol Transport via Channel, periplasmatic
   Glycerol [cytosol] <-> Glycerol [periplasm]

78. Glycine diffusion extracellular to periplasm
   Glycine [extracellular space] <-> Glycine [periplasm]

79. glycine reversible transport via sodium symport, periplasmatic
   Glycine [periplasm] + Sodium [periplasm] <-> Glycine [cytosol] + Sodium [cytosol]

80. Oxidized glutathione diffusion extracellular to periplasm
   Oxidized glutathione [extracellular space] <-> Oxidized glutathione [periplasm]

81. oxidized glutathione irreversible uniport, periplasmatic
   Oxidized glutathione [periplasm] -> Oxidized glutathione [cytosol]

82. Water diffusion extracellular to periplasm
   H2O [extracellular space] <-> H2O [periplasm]

83. H2O Transport via Diffusion, periplasmatic
   H2O [periplasm] <-> H2O [cytosol]

84. Hexadecanoate (n-C16:0) diffusion extracellular to periplasm
   Hexadecanoate (n-C16:0) [extracellular space] <-> Hexadecanoate (n-C16:0) [periplasm]

85. Hexadecanoate transport via proton symport, periplasmatic
   H+ [periplasm] + Hexadecanoate (n-C16:0) [periplasm] -> H+ [cytosol] + Hexadecanoate (n-C16:0) [cytosol]

86. Mercury (Hg+2) ABC transporter, periplasmatic
   ATP [cytosol] + H2O [cytosol] + Hg2+ [cytosol] -> ADP [cytosol] + H+ [cytosol] + Hg2+ [periplasm] + phosphate [cytosol]

87. Hg2+ diffusion extracellular to periplasm
   Hg2+ [extracellular space] <-> Hg2+ [periplasm]

88. Hypoxanthine diffusion extracellular to periplasm
   Hypoxanthine [extracellular space] <-> Hypoxanthine [periplasm]

89. Hypoxanthine Transport, periplasmatic
   Hypoxanthine [periplasm] <-> Hypoxanthine [cytosol]

90. proton diffusion extracellular to periplasm
   H+ [extracellular space] <-> H+ [periplasm]

91. potassium diffusion extracellular to periplasm
   potassium [extracellular space] <-> potassium [periplasm]

92. L-lactate diffusion extracellular to periplasm
   L-lactate [extracellular space] <-> L-lactate [periplasm]

93. L-Lactate Reversible Transport via Proton Symport, periplasmatic
   H+ [periplasm] + L-lactate [periplasm] <-> H+ [cytosol] + L-lactate [cytosol]

94. L-lysine diffusion extracellular to periplasm
   L-lysine [extracellular space] <-> L-lysine [periplasm]

95. L-lysine transport out via proton antiport reversible, periplasmatic
   H+ [periplasm] + L-lysine [cytosol] <-> H+ [cytosol] + L-lysine [periplasm]

96. Glycodeoxycholic Acid diffusion extracellular to periplasm
   Glycodeoxycholic Acid [extracellular space] <-> Glycodeoxycholic Acid [periplasm]

97. (S)-malate(2-) diffusion extracellular to periplasm
   L-malate [extracellular space] <-> L-malate [periplasm]

98. na1[c]/malate symporter, periplasmatic
   L-malate [periplasm] + Sodium [periplasm] <-> L-malate [cytosol] + Sodium [cytosol]

99. L-malate reversible transport via proton symport, periplasmatic
   H+ [periplasm] + L-malate [periplasm] <-> H+ [cytosol] + L-malate [cytosol]

100. L-methionine-R-sulfoxide diffusion extracellular to periplasm
   L-methionine-R-sulfoxide [extracellular space] <-> L-methionine-R-sulfoxide [periplasm]

101. L-methionine R-oxide transport via ABC system, periplasmatic
   ATP [cytosol] + H2O [cytosol] + L-methionine-R-sulfoxide [periplasm] -> ADP [cytosol] + H+ [cytosol] + L-methionine-R-sulfoxide [cytosol] + phosphate [cytosol]

102. L-Methionine Sulfoxide diffusion extracellular to periplasm
   L-Methionine Sulfoxide [extracellular space] <-> L-Methionine Sulfoxide [periplasm]

103. L-methionine S-oxide transport via ABC system, periplasmatic
   ATP [cytosol] + H2O [cytosol] + L-Methionine Sulfoxide [periplasm] -> ADP [cytosol] + H+ [cytosol] + L-Methionine Sulfoxide [cytosol] + phosphate [cytosol]

104. D-Methionine diffusion extracellular to periplasm
   D-Methionine [extracellular space] <-> D-Methionine [periplasm]

105. D-methionine transport via ABC system, periplasmatic
   ATP [cytosol] + H2O [cytosol] + D-Methionine [periplasm] -> ADP [cytosol] + H+ [cytosol] + D-Methionine [cytosol] + phosphate [cytosol]

106. L-methionine diffusion extracellular to periplasm
   L-methionine [extracellular space] <-> L-methionine [periplasm]

107. L-methionine transport via ABC system, periplasmatic
   ATP [cytosol] + H2O [cytosol] + L-methionine [periplasm] -> ADP [cytosol] + H+ [cytosol] + L-methionine [cytosol] + phosphate [cytosol]

108. magnesium diffusion extracellular to periplasm
   magnesium [extracellular space] <-> magnesium [periplasm]

109. magnesium transport via ABC system, periplasmatic
   ATP [cytosol] + H2O [cytosol] + magnesium [periplasm] -> ADP [cytosol] + H+ [cytosol] + magnesium [cytosol] + phosphate [cytosol]

110. magnesium transport in/out via permease (no H+), periplasmatic
   magnesium [cytosol] <-> magnesium [periplasm]

111. Menaquinone Secretion/ Uptake (Menaquinone 8), periplasmatic
   Menaquinone 8 [cytosol] <-> Menaquinone 8 [periplasm]

112. Menaquinone 8 diffusion extracellular to periplasm
   Menaquinone 8 [extracellular space] <-> Menaquinone 8 [periplasm]

113. Mn2+ diffusion extracellular to periplasm
   Mn2+ [extracellular space] <-> Mn2+ [periplasm]

114. manganese transport in via proton symport, periplasmatic
   H+ [periplasm] + Mn2+ [periplasm] -> H+ [cytosol] + Mn2+ [cytosol]

115. Nitrous oxide diffusion extracellular to periplasm
   Nitrous oxide [extracellular space] <-> Nitrous oxide [periplasm]

116. Nitrogen diffusion extracellular to periplasm
   Nitrogen [extracellular space] <-> Nitrogen [periplasm]

117. Sodium diffusion extracellular to periplasm
   Sodium [extracellular space] <-> Sodium [periplasm]

118. Nicotinic acid transport by proton symport reversible, periplasmatic
   H+ [cytosol] + Nicotinate [cytosol] <-> H+ [periplasm] + Nicotinate [periplasm]

119. Nicotinate diffusion extracellular to periplasm
   Nicotinate [extracellular space] <-> Nicotinate [periplasm]

120. sodium transport out via proton antiport, periplasmatic
   H+ [periplasm] + Sodium [cytosol] -> H+ [cytosol] + Sodium [periplasm]

121. Nitrosochloramphenicol diffusion extracellular to periplasm
   Nitrosochloramphenicol [extracellular space] <-> Nitrosochloramphenicol [periplasm]

122. Nitrosochloramphenicol transport, reversible, hypothetical reaction, periplasmatic
   Nitrosochloramphenicol [periplasm] <-> Nitrosochloramphenicol [cytosol]

123. Transport of Ammonium ion, periplasmatic
   Ammonium [periplasm] <-> Ammonium [cytosol]

124. Ammonium diffusion extracellular to periplasm
   Ammonium [extracellular space] <-> Ammonium [periplasm]

125. Nitrite diffusion extracellular to periplasm
   Nitrite [extracellular space] <-> Nitrite [periplasm]

126. Nitrate diffusion extracellular to periplasm
   Nitrate [extracellular space] <-> Nitrate [periplasm]

127. Nitric oxide diffusion extracellular to periplasm
   Nitric oxide [extracellular space] <-> Nitric oxide [periplasm]

128. Nitrazepam, Benzalin, Neozepam diffusion extracellular to periplasm
   Nitrazepam, Benzalin, Neozepam [extracellular space] <-> Nitrazepam, Benzalin, Neozepam [periplasm]

129. Nitrazepam transport, reversible, hypothetical reaction, periplasmatic
   Nitrazepam, Benzalin, Neozepam [periplasm] <-> Nitrazepam, Benzalin, Neozepam [cytosol]

130. O2 transport in via diffusion, periplasmatic
   O2 [periplasm] -> O2 [cytosol]

131. O2 diffusion extracellular to periplasm
   O2 [extracellular space] <-> O2 [periplasm]

132. octadecanoate (n-C18:0) diffusion extracellular to periplasm
   octadecanoate (n-C18:0) [extracellular space] <-> octadecanoate (n-C18:0) [periplasm]

133. Octadecanoate transport via proton symport, periplasmatic
   H+ [periplasm] + octadecanoate (n-C18:0) [periplasm] -> H+ [cytosol] + octadecanoate (n-C18:0) [cytosol]

134. Ornithine diffusion extracellular to periplasm
   Ornithine [extracellular space] <-> Ornithine [periplasm]

135. ornithine transport via ABC system, periplasmatic, EC 3.6.3.21
   ATP [cytosol] + H2O [cytosol] + Ornithine [periplasm] -> ADP [cytosol] + H+ [cytosol] + Ornithine [cytosol] + phosphate [cytosol]

136. Lead diffusion extracellular to periplasm
   Lead [extracellular space] <-> Lead [periplasm]

137. Lead (Pb+2) ABC transporter, periplasmatic
   ATP [cytosol] + H2O [cytosol] + Lead [cytosol] -> ADP [cytosol] + H+ [cytosol] + Lead [periplasm] + phosphate [cytosol]

138. p-Cresol diffusion extracellular to periplasm
   p-Cresol [extracellular space] <-> p-Cresol [periplasm]

139. p-cresol transport via proton symport, periplasmatic
   H+ [periplasm] + p-Cresol [periplasm] <-> H+ [cytosol] + p-Cresol [cytosol]

140. Protoheme diffusion extracellular to periplasm
   Protoheme [extracellular space] <-> Protoheme [periplasm]

141. Heme transport via ABC system, periplasmatic
   ATP [cytosol] + H2O [cytosol] + Protoheme [periplasm] -> ADP [cytosol] + H+ [cytosol] + Protoheme [cytosol] + phosphate [cytosol]

142. Transport of Orthophosphate, periplasmatic
   H+ [periplasm] + phosphate [periplasm] <-> H+ [cytosol] + phosphate [cytosol]

143. hydrogenphosphate diffusion extracellular to periplasm
   phosphate [extracellular space] <-> phosphate [periplasm]

144. (R)-Pantothenate diffusion extracellular to periplasm
   (R)-Pantothenate [extracellular space] <-> (R)-Pantothenate [periplasm]

145. Pantothenate sodium symporter, periplasmatic
   Sodium [periplasm] + (R)-Pantothenate [periplasm] -> Sodium [cytosol] + (R)-Pantothenate [cytosol]

146. Diphosphate export via proton symport, periplasmatic
   H+ [cytosol] + Diphosphate [cytosol] -> H+ [periplasm] + Diphosphate [periplasm]

147. Diphosphate diffusion extracellular to periplasm
   Diphosphate [extracellular space] <-> Diphosphate [periplasm]

148. L-proline diffusion extracellular to periplasm
   L-proline [extracellular space] <-> L-proline [periplasm]

149. L-proline transport via ABC system, periplasmatic
   ATP [cytosol] + H2O [cytosol] + L-proline [periplasm] -> ADP [cytosol] + H+ [cytosol] + phosphate [cytosol] + L-proline [cytosol]

150. proline transporter, periplasmatic
   Sodium [periplasm] + L-proline [periplasm] <-> Sodium [cytosol] + L-proline [cytosol]

151. pyruvate diffusion extracellular to periplasm
   Pyruvate [extracellular space] <-> Pyruvate [periplasm]

152. Transport of Pyruvate Reversible via Proton Symport, periplasmatic
   H+ [periplasm] + Pyruvate [periplasm] <-> H+ [cytosol] + Pyruvate [cytosol]

153. L-serine diffusion extracellular to periplasm
   L-serine [extracellular space] <-> L-serine [periplasm]

154. L-serine reversible transport via proton symport, periplasmatic
   H+ [periplasm] + L-serine [periplasm] <-> H+ [cytosol] + L-serine [cytosol]

155. sulfate diffusion extracellular to periplasm
   sulfate [extracellular space] <-> sulfate [periplasm]

156. sulfate transport in via proton symport, periplasmatic
   H+ [periplasm] + sulfate [periplasm] <-> H+ [cytosol] + sulfate [cytosol]

157. Spermidine diffusion extracellular to periplasm
   Spermidine [extracellular space] <-> Spermidine [periplasm]

158. spermidine transport via ABC system, periplasmatic, EC 3.6.3.31
   ATP [cytosol] + H2O [cytosol] + Spermidine [periplasm] -> ADP [cytosol] + H+ [cytosol] + phosphate [cytosol] + Spermidine [cytosol]

159. Succinate diffusion extracellular to periplasm
   Succinate [extracellular space] <-> Succinate [periplasm]

160. Succintate transport via proton symport (3 H), periplasmatic
   3 H+ [periplasm] + Succinate [periplasm] -> 3 H+ [cytosol] + Succinate [cytosol]

161. succinate transport via proton symport, periplasmatic
   H+ [periplasm] + Succinate [periplasm] <-> H+ [cytosol] + Succinate [cytosol]

162. Taurine diffusion extracellular to periplasm
   Taurine [extracellular space] <-> Taurine [periplasm]

163. taurine transport via ABC system, periplasmatic, EC 3.6.3.36
   ATP [cytosol] + H2O [cytosol] + Taurine [periplasm] -> ADP [cytosol] + H+ [cytosol] + phosphate [cytosol] + Taurine [cytosol]

164. Taurocholate diffusion extracellular to periplasm
   taurocholate [extracellular space] <-> taurocholate [periplasm]

165. taurochenodeoxycholate diffusion extracellular to periplasm
   taurochenodeoxycholate [extracellular space] <-> taurochenodeoxycholate [periplasm]

166. Taurodeoxycholic acid diffusion extracellular to periplasm
   Taurodeoxycholic acid [extracellular space] <-> Taurodeoxycholic acid [periplasm]

167. Thiamin diffusion extracellular to periplasm
   Thiamin [extracellular space] <-> Thiamin [periplasm]

168. thiamine transport via ABC system, periplasmatic
   ATP [cytosol] + H2O [cytosol] + Thiamin [periplasm] -> ADP [cytosol] + H+ [cytosol] + phosphate [cytosol] + Thiamin [cytosol]

169. Thymidine diffusion extracellular to periplasm
   Thymidine [extracellular space] <-> Thymidine [periplasm]

170. Thymidine Transport in via Proton Symport Reversible, periplasmatic
   H+ [periplasm] + Thymidine [periplasm] <-> H+ [cytosol] + Thymidine [cytosol]

171. Trimethylamine N-oxide diffusion extracellular to periplasm
   Trimethylamine N-oxide [extracellular space] <-> Trimethylamine N-oxide [periplasm]

172. trimethylamine diffusion extracellular to periplasm
   trimethylamine [extracellular space] <-> trimethylamine [periplasm]

173. tetradecanoate (n-C14:0) diffusion extracellular to periplasm
   tetradecanoate (n-C14:0) [extracellular space] <-> tetradecanoate (n-C14:0) [periplasm]

174. Tetradecanoate transport via proton symport, periplasmatic
   H+ [periplasm] + tetradecanoate (n-C14:0) [periplasm] -> H+ [cytosol] + tetradecanoate (n-C14:0) [cytosol]

175. uracil diffusion extracellular to periplasm
   uracil [extracellular space] <-> uracil [periplasm]

176. uracil transport in via proton symport reversible, periplasmatic
   H+ [periplasm] + uracil [periplasm] <-> H+ [cytosol] + uracil [cytosol]

Subsystem: Transport, periplasmatic